KBase model GCF_000013565.1: Phenylalanine metabolism
Organism: Jannaschia sp. CCS1
7 reactions and 10 genes.
The model file names no subsystems; reactions are grouped by the subsystem or pathway that their identifiers have in BiGG, VMH, KEGG or MetaCyc, so a group may be only a fragment of its pathway.

reaction | equation | compartment | EC | gene rule | PMID
2-phenylacetamide amidohydrolase | H2O + H+ + 2-Phenylacetamide <-> NH3 + PACT | cytosol | 3.5.1.4 | JANN_RS18655 | -
Phenylacetate:CoA ligase | ATP + CoA + PACT -> PPi + AMP + 2 H+ + Phenylacetyl-CoA | cytosol | 6.2.1.30 | JANN_RS03330 | -
acetaldehyde:NAD+ oxidoreductase (CoA-acetylating) | NAD + CoA + Acetaldehyde <-> NADH + Acetyl-CoA + H+ | cytosol | 1.2.1.10 | JANN_RS01960 | -
L-phenylalanine carboxy-lyase (phenylethylamine-forming) | L-Phenylalanine + H+ -> CO2 + Phenethylamine | cytosol | 4.1.1.28, 4.1.1.53 | JANN_RS17750 | -
(S)-3-hydroxyacyl-CoA:NAD+ oxidoreductase | NAD + 4 H+ + (3S)-3-Hydroxyadipyl-CoA <-> NADH + 3-Oxoadipyl-CoA | cytosol | 1.1.1.157, 1.1.1.35 | JANN_RS19385 and JANN_RS03430 and JANN_RS15090 | -
L-Phenylalanine:2-oxoglutarate aminotransferase | 2-Oxoglutarate + L-Phenylalanine <-> L-Glutamate + Phenylpyruvate | cytosol | 2.6.1.1, 2.6.1.5, 2.6.1.57 | (JANN_RS17605 and JANN_RS05250) or JANN_RS17605 | -
Phenylpyruvate:oxygen oxidoreductase (hydroxylating,decarboxylating) | O2 + Phenylpyruvate -> CO2 + 2-Hydroxyphenylacetate | cytosol | 1.13.11.27 | JANN_RS16515 | -

Genes: JANN_RS18655, JANN_RS01960, JANN_RS16515, JANN_RS03330, JANN_RS17750, JANN_RS19385, JANN_RS03430, JANN_RS15090, JANN_RS17605, JANN_RS05250